UMP biosynthesis via salvage pathway in Fusobacterium hominis

Class: Pyrimidine metabolism. Proteins placed by automatic annotation (unreviewed entries).

Sub-pathway: UMP from uridine
Step 1 of 1: uridine/cytidine kinase (EC 2.7.1.48). Genes: udk (H9Q81_08100, A0A7G9GVS2)
  uridine + ATP = UMP + ADP + H(+) [RHEA:16825]
  cytidine + ATP = CMP + ADP + H(+) [RHEA:24674]

Sub-pathway: uracil from uridine (phosphorylase route)
Step 1 of 1: uridine phosphorylase (EC 2.4.2.3); pyrimidine-nucleoside phosphorylase (EC 2.4.2.2). Genes: udp (H9Q81_00085, A0A7G9GWU5)
  uridine + phosphate = alpha-D-ribose 1-phosphate + uracil [RHEA:24388]

Sub-pathway: UMP from uracil
Step 1 of 1: uracil phosphoribosyltransferase (EC 2.4.2.9). Genes: upp (H9Q81_05275, A0A7G9GUC2)
  UMP + diphosphate = 5-phospho-alpha-D-ribose 1-diphosphate + uracil [RHEA:13017]
